MapMan bin: Protein homeostasis > proteolysis > metallopeptidase activities > aminopeptidase activities
Species: Arabidopsis thaliana
Database: MapMan bin assignment (PLAZA 5.0)
Identifier: 19.4.5.6
Parent bin: Protein homeostasis > proteolysis > metallopeptidase activities
Child terms with annotated genes: Protein homeostasis > proteolysis > metallopeptidase activities > aminopeptidase activities > M24-class methionyl aminopeptidase (MAP1) (4); Protein homeostasis > proteolysis > metallopeptidase activities > aminopeptidase activities > M24-class methionyl aminopeptidase (MAP2) (2); Protein homeostasis > proteolysis > metallopeptidase activities > aminopeptidase activities > M17-class leucyl aminopeptidase (LAP) (3); Protein homeostasis > proteolysis > metallopeptidase activities > aminopeptidase activities > M18-class aspartyl aminopeptidase (DAP) (2); Protein homeostasis > proteolysis > metallopeptidase activities > aminopeptidase activities > M1-class neutral/aromatic-hydroxyl amino acid aminopeptidase (3); Protein homeostasis > proteolysis > metallopeptidase activities > aminopeptidase activities > M20-class IAA-amino acid hydrolase (7)

Protein homeostasis > proteolysis > metallopeptidase activities > aminopeptidase activities > M24-class methionyl aminopeptidase (MAP1) (4):
MAP1A, MAP1C, MAP1D, MAP1B

Protein homeostasis > proteolysis > metallopeptidase activities > aminopeptidase activities > M24-class methionyl aminopeptidase (MAP2) (2):
MAP2A, MAP2B

Protein homeostasis > proteolysis > metallopeptidase activities > aminopeptidase activities > M17-class leucyl aminopeptidase (LAP) (3):
- AT4G30910 (Cytosol aminopeptidase family protein)
- LAP1 (Cytosol aminopeptidase family protein)
- LAP2 (Cytosol aminopeptidase family protein)

Protein homeostasis > proteolysis > metallopeptidase activities > aminopeptidase activities > M18-class aspartyl aminopeptidase (DAP) (2):
AT5G04710, AT5G60160

Protein homeostasis > proteolysis > metallopeptidase activities > aminopeptidase activities > M1-class neutral/aromatic-hydroxyl amino acid aminopeptidase (3):
AT1G63770, AT5G13520, APM1

Protein homeostasis > proteolysis > metallopeptidase activities > aminopeptidase activities > M20-class IAA-amino acid hydrolase (7):
- ILL3 (IAA-leucine-resistant (ILR1)-like 3)
- ILL2 (IAA-leucine resistant (ILR)-like 2)
- ILL6 (IAA-amino acid hydrolase ILR1-like 6)
- ILR1 (Peptidase M20/M25/M40 family protein)
- IAR3 (peptidase M20/M25/M40 family protein)
- ILL5 (IAA-amino acid hydrolase ILR1-like 5)
- ILL1 (IAA-leucine resistant (ILR)-like 1)
